Organism: Sanguibacteroides justesenii. Proteins placed by automatic annotation (unreviewed entries).

Sub-pathway: 3-deoxy-D-manno-octulosonate from D-ribulose 5-phosphate
Step 2 of 3: 3-deoxy-8-phosphooctulonate synthase (EC 2.5.1.55). Genes: BA92_00715 (A0A0C3R9X6)
  D-arabinose 5-phosphate + phosphoenolpyruvate + H2O = 3-deoxy-alpha-D-manno-2-octulosonate-8-phosphate + phosphate [RHEA:14053]

Pathway: 3-deoxy-D-manno-octulosonate biosynthesis (carbohydrate biosynthesis) in Sanguibacteroides justesenii.
